Target: Dnah6
Organism: Rattus norvegicus (translated from human by orthology)
Evidence: text mining, prediction, high-throughput screens or automatic expansion of pathway diagrams; not curated as such by hand
Identifier: F1LXT8

Text-mined or predicted regulation:
1. Transcription factors without a cited paper, each regulates transcription of Dnah6: A0A8I5ZMQ8, Egr1, Esr1, Fos, Foxa1, Hnf4a, Tfap2c [PAZAR, DoRothEA confidence D]; A6IXY6, Brf2, Pou2f1, Satb1, Terf2 [ReMap, DoRothEA confidence D]